AGORA2 Salmonella enterica subsp enterica serovar Typhimurium ATCC 14028: Fatty acid oxidation
Organism: Salmonella enterica subsp enterica serovar Typhimurium ATCC 14028
10 reactions and 7 genes.

1. acetyl-CoA C-acyltransferase (butanoyl-CoA) (r) (ACACT2r), EC 2.3.1.16
   Acetyl-CoA + Butanoyl-CoA <=> 3-Oxohexanoyl-CoA + CoA  (cytosol)
   Genes: (Salmonella_enterica_subsp_enterica_serovar_Typhimurium_ATCC_14028.fna.RAST.CDS.2579 or Salmonella_enterica_subsp_enterica_serovar_Typhimurium_ATCC_14028.fna.RAST.CDS.4750) or (Salmonella_enterica_subsp_enterica_serovar_Typhimurium_ATCC_14028.fna.RAST.CDS.2579 or Salmonella_enterica_subsp_enterica_serovar_Typhimurium_ATCC_14028.fna.RAST.CDS.4750 or Salmonella_enterica_subsp_enterica_serovar_Typhimurium_ATCC_14028.fna.RAST.CDS.873)
   MetaNetX MNXR343

2. acetyl-CoA C-acyltransferase (hexanoyl-CoA) (r) (ACACT3r), EC 2.3.1.16
   Acetyl-CoA + Hexanoyl-CoA (n-C6:0CoA) <=> 3-Oxooctanoyl-CoA + CoA  (cytosol)
   Genes: Salmonella_enterica_subsp_enterica_serovar_Typhimurium_ATCC_14028.fna.RAST.CDS.2579 or Salmonella_enterica_subsp_enterica_serovar_Typhimurium_ATCC_14028.fna.RAST.CDS.4750
   MetaNetX MNXR344

3. acetyl-CoA C-acyltransferase (octanoyl-CoA) (r) (ACACT4r), EC 2.3.1.16
   Acetyl-CoA + Octanoyl-CoA (n-C8:0CoA) <=> 3-Oxodecanoyl-CoA + CoA  (cytosol)
   Genes: Salmonella_enterica_subsp_enterica_serovar_Typhimurium_ATCC_14028.fna.RAST.CDS.4750 or Salmonella_enterica_subsp_enterica_serovar_Typhimurium_ATCC_14028.fna.RAST.CDS.2579
   MetaNetX MNXR345

4. acetyl-CoA C-acyltransferase (decanoyl-CoA) (r) (ACACT5r), EC 2.3.1.16
   Acetyl-CoA + Decanoyl-CoA (n-C10:0CoA) <=> 3-Oxododecanoyl-CoA + CoA  (cytosol)
   Genes: Salmonella_enterica_subsp_enterica_serovar_Typhimurium_ATCC_14028.fna.RAST.CDS.4750 or Salmonella_enterica_subsp_enterica_serovar_Typhimurium_ATCC_14028.fna.RAST.CDS.2579
   MetaNetX MNXR346

5. acetyl-CoA C-acyltransferase (dodecanoyl-CoA) (r) (ACACT6r), EC 2.3.1.16
   Acetyl-CoA + Dodecanoyl-CoA (n-C12:0CoA) <=> 3-Oxotetradecanoyl-CoA + CoA  (cytosol)
   Genes: Salmonella_enterica_subsp_enterica_serovar_Typhimurium_ATCC_14028.fna.RAST.CDS.2579 or Salmonella_enterica_subsp_enterica_serovar_Typhimurium_ATCC_14028.fna.RAST.CDS.4750
   MetaNetX MNXR347

6. acetyl-CoA C-acyltransferase (tetradecanoyl-CoA) (r) (ACACT7r), EC 2.3.1.16
   Acetyl-CoA + Tetradecanoyl-CoA (n-C14:0CoA) <=> 3-oxopalmitoyl-CoA(4-) + CoA  (cytosol)
   Genes: Salmonella_enterica_subsp_enterica_serovar_Typhimurium_ATCC_14028.fna.RAST.CDS.4750 or Salmonella_enterica_subsp_enterica_serovar_Typhimurium_ATCC_14028.fna.RAST.CDS.2579
   MetaNetX MNXR348

7. Acetyl Coenzyme A Acp Transacylase (ACOATA), EC 2.3.1.38
   acyl carrier protein + Acetyl-CoA <=> Acetyl-ACP + CoA  (cytosol)
   Genes: Salmonella_enterica_subsp_enterica_serovar_Typhimurium_ATCC_14028.fna.RAST.CDS.2901 and Salmonella_enterica_subsp_enterica_serovar_Typhimurium_ATCC_14028.fna.RAST.CDS.2897
   MetaNetX MNXR35617

8. Butyrobetainyl-CoA conversion to crotonobetainyl-CoA (BBTCOAOX)
   gamma-butyrobetainyl-CoA + NAD+ <=> crotonobetainyl-CoA + H+ + NADH  (cytosol)

9. crotonobetainyl-CoA: carnitine CoA transferase (CRNCBCT), EC 2.8.3.21
   L-Carnitine + crotonobetainyl-CoA <=> L-Carnitinyl-CoA + crotonobetaine  (cytosol)
   Genes: Salmonella_enterica_subsp_enterica_serovar_Typhimurium_ATCC_14028.fna.RAST.CDS.4035
   MetaNetX MNXR94174

10. Malonyl Coenzyme A-Acp Transacylase (MCOATA), EC 2.3.1.85
   acyl carrier protein + Malonyl-CoA <=> CoA + Malonyl-[acyl-carrier protein]  (cytosol)
   Genes: Salmonella_enterica_subsp_enterica_serovar_Typhimurium_ATCC_14028.fna.RAST.CDS.2900
   MetaNetX MNXR35619